A KEGG organism pathway
Organism: Actinokineospora auranticolor (Prokaryotes > Bacteria > Actinomycetota > Actinokineospora)
Projected from a reference pathway through KEGG orthologs, so not all of it need apply to this organism.
Only part of this genome's gene assignments is listed here.

Reaction sequence 1 (genes listed for only part of it)
1. UDP => dUDP. Reaction R02018.
2. dUDP <=> dUTP. ATP + dUDP <=> ADP + dUTP (R02331, EC 2.7.4.6). Catalysed by nucleoside-diphosphate kinase: ndk (V5P93_001431).
3. dUTP => dUMP. dUTP + H2O <=> dUMP + Diphosphate (R02100, EC 3.6.1.23). Catalysed by dUTP diphosphatase: dut (V5P93_005967).
4. dUMP => dTMP. 5,10-Methylenetetrahydrofolate + dUMP + NADPH + H+ <=> Tetrahydrofolate + dTMP + NADP+ (R06613, EC 2.1.1.148). Catalysed by thymidylate synthase (FAD): thyX (V5P93_005496).
5. dTMP => dTDP. ATP + dTMP <=> ADP + dTDP (R02094, EC 2.7.4.9). Catalysed by dTMP kinase: tmk (V5P93_003911).
6. dTDP <=> dTTP. ATP + dTDP <=> ADP + dTTP (R02093, EC 2.7.4.6). Catalysed by nucleoside-diphosphate kinase: ndk.

Reaction sequence 2 (genes listed for only part of it)
1. UMP <=> UDP. ATP + UMP <=> ADP + UDP (R00158, EC 2.7.4.22). Catalysed by uridylate kinase: pyrH (V5P93_001811).
2. UDP <=> UTP. ATP + UDP <=> ADP + UTP (R00156, EC 2.7.4.6). Catalysed by nucleoside-diphosphate kinase: ndk.
3. UTP => CTP. Reaction R00571 or R00573.
4. CTP <=> CDP. ATP + CDP <=> ADP + CTP (R00570, EC 2.7.4.6). Catalysed by nucleoside-diphosphate kinase: ndk.

Further reactions
L-Glutamine => Carbamoyl phosphate. 2 ATP + L-Glutamine + HCO3- + H2O <=> 2 ADP + Orthophosphate + L-Glutamate + Carbamoyl phosphate (R00575, EC 6.3.5.5). Catalysed by carbamoyl-phosphate synthase large subunit: carB (V5P93_001887); carbamoyl-phosphate synthase small subunit: carA (V5P93_001886).
Orotate + 5-Phospho-alpha-D-ribose 1-diphosphate <=> Orotidine 5'-phosphate. Orotidine 5'-phosphate + Diphosphate <=> Orotate + 5-Phospho-alpha-D-ribose 1-diphosphate (R01870, EC 2.4.2.10). Catalysed by orotate phosphoribosyltransferase: pyrE (V5P93_007283).
Orotidine 5'-phosphate => UMP. Orotidine 5'-phosphate <=> UMP + CO2 (R00965, EC 4.1.1.23). Catalysed by orotidine-5'-phosphate decarboxylase: pyrF (V5P93_001888).
(Z)-3-Ureidoacrylate peracid => (Z)-3-Peroxyaminoacrylate. (Z)-3-Ureidoacrylate peracid + H2O <=> (Z)-3-Peroxyaminoacrylate + Carbamate (R09947, EC 3.5.1.110). Catalysed by ureidoacrylate peracid hydrolase: V5P93_002616.
Uracil => UMP. UMP + Diphosphate <=> Uracil + 5-Phospho-alpha-D-ribose 1-diphosphate (R00966, EC 2.4.2.9). Catalysed by uracil phosphoribosyltransferase: upp (V5P93_006630); pyrimidine operon attenuation protein / uracil phosphoribosyltransferase: pyrR (V5P93_001882).
UMP => Uridine. UMP + H2O <=> Uridine + Orthophosphate (R00963, EC 3.1.3.5). Catalysed by 5'-nucleotidase: V5P93_000186.
Uracil <=> Pseudouridine 5'-phosphate. Uracil + D-Ribose 5-phosphate <=> Pseudouridine 5'-phosphate + H2O (R01055, EC 4.2.1.70). Catalysed by pseudouridylate synthase: V5P93_005987.
dUMP => dUDP. ATP + dUMP <=> ADP + dUDP (R02098, EC 2.7.4.9). Catalysed by dTMP kinase: tmk.
dUMP => Deoxyuridine. dUMP + H2O <=> Deoxyuridine + Orthophosphate (R02102, EC 3.1.3.5). Catalysed by 5'-nucleotidase: V5P93_000186.
dTMP => Thymidine. dTMP + H2O <=> Thymidine + Orthophosphate (R01569, EC 3.1.3.5). Catalysed by 5'-nucleotidase: V5P93_000186.
Ureidoacrylate => Aminoacrylate + Carbamate. Ureidoacrylate + H2O <=> Aminoacrylate + Carbamate (R09980, EC 3.5.1.110). Catalysed by ureidoacrylate peracid hydrolase: V5P93_002616.
CMP => Cytidine. CMP + H2O <=> Cytidine + Orthophosphate (R00511, EC 3.1.3.5). Catalysed by 5'-nucleotidase: V5P93_000186.
CMP <=> CDP. ATP + CMP <=> ADP + CDP (R00512, EC 2.7.4.25). Catalysed by CMP/dCMP kinase: cmk (V5P93_002451).
dCDP <=> dCTP. ATP + dCDP <=> ADP + dCTP (R02326, EC 2.7.4.6). Catalysed by nucleoside-diphosphate kinase: ndk.
dCMP => Deoxycytidine. dCMP + H2O <=> Deoxycytidine + Orthophosphate (R01664, EC 3.1.3.5). Catalysed by 5'-nucleotidase: V5P93_000186.
dCMP <=> dCDP. ATP + dCMP <=> ADP + dCDP (R01665, EC 2.7.4.25). Catalysed by CMP/dCMP kinase: cmk.
2'-Deoxy-5-hydroxymethylcytidine-5'-diphosphate => 2'-Deoxy-5-hydroxymethylcytidine-5'-triphosphate. 2'-Deoxy-5-hydroxymethylcytidine-5'-diphosphate + ATP <=> 2'-Deoxy-5-hydroxymethylcytidine-5'-triphosphate + ADP (R00139, EC 2.7.4.6). Catalysed by nucleoside-diphosphate kinase: ndk.
dCTP => dUTP. dCTP + H2O <=> dUTP + Ammonia (R02325, EC 3.5.4.13). Catalysed by dCTP deaminase: dcd (V5P93_007309).

This pathway is Pyrimidine metabolism - Actinokineospora auranticolor.
KEGG pathway aaur00240
Class: Metabolism > Nucleotide metabolism

Modules complete in this genome
Pyrimidine deoxyribonucleotide biosynthesis, UDP => dTTP (M00938)
